# Glycine, serine and threonine metabolism - Bartonella bennetti
KEGG pathway bben00260
Organism: Bartonella bennetti (Prokaryotes > Bacteria > Alphaproteobacteria > Bartonella)
Derived from the reference map by orthology, which does not show that the pathway is active here.
Only part of this genome's gene assignments is listed here.
Class: Metabolism > Amino acid metabolism

Serine is derived from 3-phospho-D-glycerate, an intermediate of glycolysis, and glycine is derived from serine. Threonine is an essential amino acid, which animals cannot synthesize. In bacteria and plants, threonine is derived from aspartate.

Glycine cleavage system (module M00621, partly present):
(1) Glycine + Lipoylprotein => [Protein]-S8-aminomethyldihydrolipoyllysine + CO2. Reaction R03425.
(2) [Protein]-S8-aminomethyldihydrolipoyllysine + Tetrahydrofolate <=> Dihydrolipoylprotein + 5,10-Methylenetetrahydrofolate + Ammonia (R04125, EC 2.1.2.10). Catalysed by glycine cleavage system T protein (aminomethyltransferase): gcvT (ACJTDF_04275).
(3) Dihydrolipoylprotein => Lipoylprotein. Dihydrolipoylprotein + NAD+ <=> Lipoylprotein + NADH + H+ (R03815, EC 1.8.1.4). Catalysed by dihydrolipoyl dehydrogenase: lpdA (ACJTDF_03870), lpdA (ACJTDF_06600).
(4) From the substrate of step 2: Glycine + Tetrahydrofolate => Ammonia + 5,10-Methylenetetrahydrofolate. Glycine + Tetrahydrofolate + NAD+ <=> 5,10-Methylenetetrahydrofolate + Ammonia + CO2 + NADH + H+ (R01221, EC 1.4.1.27). Catalysed by dihydrolipoyl dehydrogenase: lpdA; glycine cleavage system T protein (aminomethyltransferase): gcvT.

Further reactions:
- 2-Phospho-D-glycerate <=> 3-Phospho-D-glycerate (R01518, EC 5.4.2.11). Catalysed by 2,3-bisphosphoglycerate-dependent phosphoglycerate mutase: ACJTDF_05430.
